One subsystem of 2740516.4 (emmamglass/ProbioticsAndWomensHealth), a genome-scale metabolic model of Pseudomonas ceruminis: 17 reactions and 55 genes.
The model file names no subsystems; reactions are grouped by the subsystem or pathway that their identifiers have in BiGG, VMH, KEGG or MetaCyc, so a group may be only a fragment of its pathway.
Identifiers like ppw:PputW619_3847 are KEGG genes, often of other species, which seem to stand in for this genome's matching genes.

1. (3R)-3-Hydroxybutanoyl-CoA hydro-lyase, EC 4.2.1.55
   (R)-3-Hydroxybutanoyl-CoA <=> H2O + Crotonyl-CoA  (cytosol)
   Genes: ppw:PputW619_3847 or beo:BEH_17055

2. Phosphoglycolate Phosphatase, Glyoxysomal, EC 3.1.3.18
   2-Phosphoglycolate + H2O => Phosphate + Glycolate  (cytosol)
   Genes: ppw:PputW619_0112 or ppt:PPS_0412 or ppw:PputW619_1518 or rom:EI983_11825 or hahe:ENC22_26350

3. Glyoxylate Reductase (Nadp+), EC 1.1.1.26, 1.1.1.79
   Glycolate + NADP <=> Glyoxalate + NADPH + H+  (cytosol)
   Genes: bbev:BBEV_2441 or siw:GH266_17055 or ppw:PputW619_0864 or sva:SVA_3386

4. Glycolate dehydrogenase (NAD), EC 1.1.1.26, 1.1.1.29, 1.1.99.14
   NAD + Glycolate <=> NADH + Glyoxalate + H+  (cytosol)
   Genes: ppun:PP4_45150

5. 2-Keto-4-Hydroxyglutaric Aldolase, EC 4.1.3.16, 4.1.3.42
   4-Hydroxy-2-oxoglutarate <=> Pyruvate + Glyoxalate  (cytosol)
   Genes: ppw:PputW619_4200

6. ICL, EC 4.1.3.1
   D-threo-Isocitric acid <=> Succinate + Glyoxalate  (cytosol)
   Genes: ppg:PputGB1_3687

7. Glyoxylate Carboxy-Lyase (Dimerizing; Tartronate-Semialdehyde-Forming), EC 4.1.1.47
   2 Glyoxalate + H+ <=> Tartronate semialdehyde + CO2  (cytosol)
   Genes: ppb:PPUBIRD1_1559

8. Hydroxypyruvate Aldose-Ketose-Isomerase, EC 5.3.1.22
   Hydroxypyruvate <=> Tartronate semialdehyde  (cytosol)
   Genes: pput:L483_23805

9. (R)-Glycerate:NADP+ oxidoreductase, EC 1.1.1.60
   NADP + Glycerate <=> NADPH + H+ + Tartronate semialdehyde  (cytosol)
   Genes: ppf:Pput_1570

10. 2-Hydroxy-3-Oxopropionate Reductase, EC 1.1.1.60
   NAD + Glycerate <=> NADH + H+ + Tartronate semialdehyde  (cytosol)
   Genes: ppf:Pput_1570

11. (S)-2-Hydroxy-Acid Oxidase, EC 1.1.3.15
   O2 + Glycolate => H2O2 + Glyoxalate  (cytosol)
   Genes: phy:AJ81_05065 or ppw:PputW619_2200 or ppt:PPS_3214 or ppw:PputW619_2202 or ftc:DA46_2022

12. CAT, EC 1.11.1.21, 1.11.1.6
   2 H2O2 => 2 H2O + O2  (cytosol)
   Genes: ppun:PP4_05140 or ppw:PputW619_2390 or pput:L483_00215 or sbh:SBI_02780

13. Formyltetrahydrofolate Hydrolase, EC 3.5.1.10
   H2O + 10-Formyltetrahydrofolate <=> Formate + H+ + Tetrahydrofolate  (cytosol)
   Genes: ppt:PPS_0320 or psv:PVLB_04845

14. Nad+ Oxidoreductase, EC 1.17.1.9, 1.2.1.2
   Formate + NAD => NADH + CO2  (cytosol)
   Genes: ppuh:B479_08875 or ppun:PP4_05250 or ppun:PP4_36320 or ppu:PP_0490 or thk:CCZ27_17490 or ppw:PputW619_1706 or atu:Atu1548 or ppu:PP_0489 or ppg:PputGB1_1809 or mdu:MDUV_02700

15. Aminomethyltransferase, EC 1.4.4.2, 1.8.1.4, 2.1.2.10
   Tetrahydrofolate + NAD + Glycine <=> 5-10-Methylenetetrahydrofolate + NADH + CO2 + NH3  (cytosol)
   Genes: pput:L483_16705 or ppw:PputW619_4232 or ppw:PputW619_4230 or ppw:PputW619_5019 or pput:L483_14460 or ppw:PputW619_5017 or nja:NSJP_2075 or ppw:PputW619_4229 or pput:L483_14465 or ppw:PputW619_3745 or tfr:BR63_11875 or ppv:NJ69_19900 or ppt:PPS_5215 or ppw:PputW619_3510 or pgm:PGRAT_22890 or pael:T223_13385

16. Oxalate Decarboxylase, EC 4.1.1.2
   Oxalate + H+ => CO2 + Formate  (cytosol)
   Genes: rpt:Rpal_1526

17. glycolaldehyde:NAD+ oxidoreductase, EC 1.2.1.21
   Glycolaldehyde + H2O + NAD => NADH + 2 H+ + Glycolate  (cytosol)

Subsystem: Glyoxylate and dicarboxylate metabolism